One subsystem of EMBL GEMs Ignatzschineria larvae DSM 13226, a genome-scale metabolic model of Ignatzschineria larvae DSM 13226: 43 reactions and 32 genes.
The model file names no subsystems; reactions are grouped by the subsystem or pathway that their identifiers have in BiGG, VMH, KEGG or MetaCyc, so a group may be only a fragment of its pathway.

- D-Ribulose 5-phosphate ⇌ D-Arabinose 5-phosphate in the cytosol. Arabinose-5-phosphate isomerase (EC 5.3.1.13), encoded by WP_026878380.1 or WP_026879013.1.
- N-acetylmuramate 6-phosphate + H2O → N-Acetyl-D-glucosamine 6-phosphate + D-Lactate in the cytosol. N-acetylmuramate 6-phosphate hydrolase (EC 4.2.1.126), encoded by WP_034855556.1.
- N-Acetyl-D-glucosamine 6-phosphate + H2O → Acetate + D-Glucosamine 6-phosphate in the cytosol. N-acetylglucosamine-6-phosphate deacetylase (EC 3.5.1.25), encoded by WP_051396078.1.
- Adenosine + H2O → Adenine + D-Ribose in the cytosol. Adenosine hydrolase (EC 3.2.2.8), encoded by WP_026878181.1.
- ATP + D-Ribose → ADP + H+ + Alpha-D-Ribose 5-phosphate in the cytosol. Ribokinase (EC 2.7.1.15), encoded by WP_026879542.1.
- Alpha-D-Ribose 1-phosphate ⇌ Alpha-D-Ribose 5-phosphate in the cytosol. Phosphopentomutase (EC 5.4.2, 5.4.2.2, 5.4.2.7), encoded by WP_026878719.1.
- Methanol + NAD+ ⇌ Formaldehyde + H+ + NADH in the cytosol. Alcohol dehydrogenase (methanol) (EC 1.1.1.244), encoded by WP_026879052.1.
- D-Glyceraldehyde + H+ + NADH ⇌ Glycerol + NAD+ in the cytosol. Alcohol dehydrogenase (glycerol) (EC 1.1.1.72), encoded by WP_034855832.1.
- Glycerol + NAD+ → Dihydroxyacetone + H+ + NADH in the cytosol. Glycerol dehydrogenase (EC 1.1.1.6), encoded by WP_026878227.1.
- NAD+ + Butanol ⇌ Butanal + H+ + NADH in the cytosol. Alcohol dehydrogenase (butanol) (EC 1.1.1, 1.1.1.-), encoded by WP_034855832.1.
- H2O + NAD+ + Phenylacetaldehyde ⇌ 2 H+ + NADH + Phenylacetic acid in the cytosol. Aldehyde dehydrogenase (phenylacetaldehyde, NAD) (EC 1.2.1.5), no gene assigned.
- Allantoate + 2 H+ + 2 H2O → CO2 + 2 Ammonium + (-)-Ureidoglycolate in the cytosol. Allantoate amidohydrolase (EC 3.5.3.9), encoded by WP_026879557.1.
- D Arabinose ⇌ D-Ribulose in the cytosol. L-fucose isomerase (EC 5.3.1.3), encoded by WP_026878542.1.
- H2O + Cyclic diguanosine monophosphate → H+ + 5-Phosphoguanylyl(3->5)guanosine in the cytosol. 3,5-cyclic-nucleotide phosphodiesterase, encoded by WP_026879160.1.
- Cytidine + H2O → Cytosine + D-Ribose in the cytosol. Cytidine hydrolase (EC 3.2.2.8), encoded by WP_026878181.1.
- ATP + D-Fructose 1-phosphate → ADP + D-Fructose 1,6-bisphosphate + H+ in the cytosol. Fructose-1-phosphate kinase (EC 2.7.1.56), encoded by WP_026879269.1.
- Glycerol 2-phosphate + H2O → Glycerol + Phosphate in the cytosol. Glycerol-2-phosphate phosphatase (EC 3.1.3.19), encoded by WP_026879305.1.
- Glycerol 3-phosphate + NADP+ ⇌ Dihydroxyacetone phosphate + H+ + NADPH in the cytosol. Glycerol-3-phosphate dehydrogenase (NADP) (EC 1.1.1.94), encoded by WP_026879312.1.
- D-Tagatose 1,6-biphosphate ⇌ Dihydroxyacetone phosphate + Glyceraldehyde 3-phosphate in the cytosol. Tagatose-bisphosphate aldolase (EC 4.1.2.40), no gene assigned.
- Galactitol 1-phosphate + NAD+ ⇌ H+ + NADH + D-Tagatose 6-phosphate in the cytosol. Galactitol-1-phosphate dehydrogenase (EC 1.1.1.251, 1.1.1.), encoded by WP_026878207.1.
- ATP + D-Tagatose 6-phosphate → ADP + H+ + D-Tagatose 1,6-biphosphate in the cytosol. Phosphofructokinase (EC 2.7.1.56), encoded by WP_026878803.1.
- H+ + Hydroxypyruvate + NADH → (R)-Glycerate + NAD+ in the cytosol. Hydroxypyruvate reductase (NADH) (EC 1.1.1.81), encoded by WP_026878860.1 or WP_051396147.1.
- 2-Hydroxy-3-oxopropanoate + H+ + NADH ⇌ (R)-Glycerate + NAD+ in the cytosol. Tartronate semialdehyde reductase (EC 1.1.1.60), encoded by WP_026878574.1.
- H+ + Hydroxypyruvate + NADPH → (R)-Glycerate + NADP+ in the cytosol. Hydroxypyruvate reductase (NADPH) (EC 1.1.1.81), encoded by WP_051396147.1.
- H+ + L-Lactaldehyde + NADH ⇌ (S)-Propane-1,2-diol + NAD+ in the cytosol. Lacaldehyde reductase (S-propane-1,2-diol forming) (EC 1.1.1.77), encoded by WP_034855832.1.
- 2-Oxobutanoate + CoA → Formate + Propanoyl-CoA in the cytosol. 2-Oxobutanoate formate lyase (EC 2.3.1.54), encoded by WP_026878580.1 or (WP_026878579.1 and WP_026878580.1).
- H2O + Oxaloacetate + Propanoyl-CoA → 2-Methylcitrate + CoA + H+ in the cytosol. 2-methylcitrate synthase (EC 2.3.3.5), no gene assigned.
- 2-Methylcitrate → Cis-2-Methylaconitate + H2O in the cytosol. 2-methylcitrate dehydratase (EC 4.2.1.79), no gene assigned.
- Cis-2-Methylaconitate + H2O ⇌ Methylisocitrate in the cytosol. 2-methylisocitrate dehydratase (EC 4.2.1.99), encoded by WP_026878022.1.
- Methylisocitrate ⇌ Pyruvate + Succinate in the cytosol. Methylisocitrate lyase (EC 4.1.3.30), no gene assigned.
- Propanoyl-CoA + Succinate → Propionate (n-C3:0) + Succinyl-CoA in the cytosol. Propanoyl-CoA: succinate CoA-transferase (EC 2.8.3.1), encoded by WP_026879518.1.
- ATP + CoA + Propionate (n-C3:0) → ADP + Phosphate + Propanoyl-CoA in the cytosol. Acetate-CoA ligase (ADP-forming) (EC 6.2.1.13), no gene assigned.
- 2-Oxobutanoate + CoA + Ferredoxin (oxidized form 4:2) ⇌ CO2 + H+ + Propanoyl-CoA + Ferredoxin (reduced form 4:2) in the cytosol. Pyruvate synthase, no gene assigned.
- Phosphate + Propanoyl-CoA → CoA + Propanoyl phosphate in the cytosol. Phosphate acetyltransferase (EC 2.3.1.8), encoded by WP_026878263.1.
- ADP + Propanoyl phosphate ⇌ ATP + Propionate (n-C3:0) in the cytosol. Propionate kinase (EC 2.7.2.15), encoded by WP_026878264.1.
- 2-Phosphoglycolate + H2O → Glycolate + Phosphate in the cytosol. Phosphoglycolate phosphatase (EC 3.1.3.18), encoded by WP_051396049.1.
- D-Mannose 1-phosphate ⇌ D-Mannose 6-phosphate in the cytosol. Phosphomannomutase (EC 5.4.2.8), encoded by WP_026879245.1.
- 2-Deoxy-D-ribose 1-phosphate ⇌ 2-Deoxy-D-ribose 5-phosphate in the cytosol. Phosphopentomutase 2 (deoxyribose) (EC 5.4.2.7), encoded by WP_026878719.1.
- 2-Deoxy-D-ribose 5-phosphate → Acetaldehyde + Glyceraldehyde 3-phosphate in the cytosol. Deoxyribose-phosphate aldolase (EC 4.1.2.4), encoded by WP_026878720.1.
- H2O + Alpha,alpha'-Trehalose 6-phosphate → Phosphate + Trehalose in the cytosol. Trehalose-phosphatase (EC 3.1.3.12), encoded by WP_026878264.1.
- H2O + Trehalose → 2 D-Glucose in the cytosol. Alpha,alpha-trehalase (EC 3.2.1.28), no gene assigned.
- UDPglucose ⇌ UDPgalactose in the cytosol. UDPglucose 4-epimerase (EC 5.1.3.2), encoded by WP_026879227.1 or WP_026879242.1.
- H2O + Uridine → D-Ribose + Uracil in the cytosol. Uridine hydrolase (EC 3.2.2.3), encoded by WP_026878181.1.

Subsystem: Alternate Carbon Metabolism